Chorismate biosynthesis in Citrus sinensis

Class: Metabolic intermediate biosynthesis. Proteins placed by automatic annotation (unreviewed entries).

Sub-pathway: chorismate from D-erythrose 4-phosphate and phosphoenolpyruvate
Step 1 of 7: 3-deoxy-7-phosphoheptulonate synthase (EC 2.5.1.54). Genes: CISIN_1g043430mg (A0A067D942), CISIN_1g036421mg (A0A067E5A1), CISIN_1g009610mg (A0A067F031), CISIN_1g0097282mg (A0A067GMQ7), CISIN_1g0097281mg (A0A067GMZ6)
  D-erythrose 4-phosphate + phosphoenolpyruvate + H2O = 7-phospho-2-dehydro-3-deoxy-D-arabino-heptonate + phosphate [RHEA:14717]
Step 5 of 7: shikimate kinase (EC 2.7.1.71). Genes: CISIN_1g025114mg (A0A067F8V7), CISIN_1g023118mg (A0A067H810)
  shikimate + ATP = 3-phosphoshikimate + ADP + H(+) [RHEA:13121]
Step 6 of 7: 3-phosphoshikimate 1-carboxyvinyltransferase (EC 2.5.1.19). Genes: CISIN_1g010070mg (A0A067H1D8)
  3-phosphoshikimate + phosphoenolpyruvate = 5-O-(1-carboxyvinyl)-3-phosphoshikimate + phosphate [RHEA:21256]
Step 7 of 7: chorismate synthase (EC 4.2.3.5). Genes: CISIN_1g013280mg (A0A067DI89)
  5-O-(1-carboxyvinyl)-3-phosphoshikimate = chorismate + phosphate [RHEA:21020]

Not placed at a step:
Other members. Genes: CISIN_1g013280mg (A0A067DHX3), CISIN_1g0071512mg (A0A067G5V9), CISIN_1g0101011mg (A0A067H5W7)
